Heme biosynthesis in Ruania alkalisoli RN3S43

Genome GCF_014960965.1 (Actinomycetota); 11 of 14 orthologous groups present.

- GlnS, Glutamyl-tRNA synthetase (COG0008; EC 6.1.1.17): IM660_RS12580 (WP_193495954.1, 499 aa)
  tRNA(Glu) + L-glutamate + ATP = L-glutamyl-tRNA(Glu) + AMP + diphosphate
- HemA, Glutamyl-tRNA reductase (COG0373; EC 1.2.1.70): IM660_RS12765 (WP_246464940.1, 418 aa)
  (S)-4-amino-5-oxopentanoate + tRNA(Glu) + NADP(+) = L-glutamyl-tRNA(Glu) + NADPH + H(+)
- HemL, Glutamate-1-semialdehyde aminotransferase (COG0001; EC 5.4.3.8): IM660_RS12705 (WP_193495983.1, 436 aa)
  (S)-4-amino-5-oxopentanoate = 5-aminolevulinate
- HemB, Delta-aminolevulinic acid dehydratase (porphobilinogen synthase) (COG0113; EC 4.2.1.24): IM660_RS12710 (WP_193495985.1, 324 aa)
  2 5-aminolevulinate = porphobilinogen + 2 H2O + H(+)
- HemC, Porphobilinogen deaminase (COG0181; EC 2.5.1.61): IM660_RS12720 (WP_193495989.1, 306 aa)
  4 porphobilinogen + H2O = hydroxymethylbilane + 4 NH4(+)
- HemD, Uroporphyrinogen-III synthase (COG1587; EC 4.2.1.75): IM660_RS07105 (WP_246465194.1, 378 aa), IM660_RS12715 (WP_193495987.1, 242 aa)
  hydroxymethylbilane = uroporphyrinogen III + H2O
- HemE, Uroporphyrinogen-III decarboxylase (COG0407; EC 4.1.1.37): IM660_RS12740 (WP_193495996.1, 349 aa)
  uroporphyrinogen III + 4 H(+) = coproporphyrinogen III + 4 CO2
- HemN, Coproporphyrinogen III oxidase, SAM-dependent (COG0635; EC 1.3.98.3): IM660_RS11040 (WP_193495496.1, 428 aa)
  coproporphyrinogen III + 2 S-adenosyl-L-methionine = protoporphyrinogen IX + 2 5'-deoxyadenosine + 2 L-methionine + 2 CO2
- HemY, Protoporphyrinogen IX oxidase (COG1232; EC 1.3.3.4): IM660_RS12735 (WP_193495994.1, 469 aa)
  protoporphyrinogen IX + 3 O2 = protoporphyrin IX + 3 H2O2
- HemH, Protoheme ferro-lyase (ferrochelatase) (COG0276; EC 4.99.1.1): IM660_RS12725 (WP_246465312.1, 380 aa)
- CysG2, Siroheme synthase (precorrin-2 oxidase/ferrochelatase domain) (COG1648; EC 1.3.1.76): IM660_RS07100 (WP_193498650.1, 407 aa)
  precorrin-2 + NAD(+) = sirohydrochlorin + NADH + 2 H(+)
Not found in this genome: HemF (COG0408), FldA (COG0716), HemJ (COG1981)
